# Glycolysis / Gluconeogenesis - Rhodoferax ferrireducens
KEGG pathway rfr00010
Organism: Rhodoferax ferrireducens (Prokaryotes > Bacteria > Betaproteobacteria > Rhodoferax)
The steps and any description are KEGG's general ones. This genome's genes are matched to them by orthology.
Class: Metabolism > Carbohydrate metabolism

Glycolysis is the process of converting glucose into pyruvate and generating small amounts of ATP (energy) and NADH (reducing power). It is a central pathway that produces important precursor metabolites: six-carbon compounds of glucose-6P and fructose-6P and three-carbon compounds of glycerone-P, glyceraldehyde-3P, glycerate-3P, phosphoenolpyruvate, and pyruvate. Acetyl-CoA, another important precursor metabolite, is produced by oxidative decarboxylation of pyruvate. When the enzyme genes of this pathway are examined in completely sequenced genomes, the reaction steps of three-carbon compounds from glycerone-P to pyruvate form a conserved core module, which is found in almost all organisms and which sometimes contains operon structures in bacterial genomes. Gluconeogenesis is a synthesis pathway of glucose from noncarbohydrate precursors. It is essentially a reversal of glycolysis with minor variations of alternative paths.

Glycolysis (Embden-Meyerhof pathway), glucose => pyruvate (module M00001, complete in this genome):
Step 1: alpha-D-Glucose => alpha-D-Glucose 6-phosphate. ATP + alpha-D-Glucose <=> ADP + alpha-D-Glucose 6-phosphate (R01786, EC 2.7.1.2). Catalysed by glucokinase: Rfer_1121.
Step 2: alpha-D-Glucose 6-phosphate <=> D-Fructose 6-phosphate (R13199, EC 5.3.1.9). Catalysed by glucose-6-phosphate isomerase: Rfer_1127.
Step 3: D-Fructose 6-phosphate => D-Fructose 1,6-bisphosphate. ATP + D-Fructose 6-phosphate <=> ADP + D-Fructose 1,6-bisphosphate (R00756, EC 2.7.1.11). Catalysed by ATP-dependent phosphofructokinase / diphosphate-dependent phosphofructokinase: Rfer_0362, Rfer_1479.
Step 4: D-Fructose 1,6-bisphosphate <=> Glycerone phosphate + D-Glyceraldehyde 3-phosphate (R01068, EC 4.1.2.13). Catalysed by fructose-bisphosphate aldolase, class II: Rfer_0204.
Step 5: Glycerone phosphate <=> D-Glyceraldehyde 3-phosphate. D-Glyceraldehyde 3-phosphate <=> Glycerone phosphate (R01015, EC 5.3.1.1). Catalysed by triosephosphate isomerase (TIM): Rfer_1491.
Step 6: D-Glyceraldehyde 3-phosphate <=> 3-Phospho-D-glyceroyl phosphate. D-Glyceraldehyde 3-phosphate + Orthophosphate + NAD+ <=> 3-Phospho-D-glyceroyl phosphate + NADH + H+ (R01061, EC 1.2.1.12). Catalysed by glyceraldehyde 3-phosphate dehydrogenase (phosphorylating): Rfer_4111.
Step 7: 3-Phospho-D-glyceroyl phosphate <=> 3-Phospho-D-glycerate. ATP + 3-Phospho-D-glycerate <=> ADP + 3-Phospho-D-glyceroyl phosphate (R01512, EC 2.7.2.3). Catalysed by phosphoglycerate kinase: Rfer_3690.
Step 8: 3-Phospho-D-glycerate <=> 2-Phospho-D-glycerate. 2-Phospho-D-glycerate <=> 3-Phospho-D-glycerate (R01518, EC 5.4.2.11). Catalysed by 2,3-bisphosphoglycerate-dependent phosphoglycerate mutase: Rfer_1309; 2,3-bisphosphoglycerate-dependent phosphoglycerate mutase: Rfer_0816.
Step 9: 2-Phospho-D-glycerate <=> Phosphoenolpyruvate. 2-Phospho-D-glycerate <=> Phosphoenolpyruvate + H2O (R00658, EC 4.2.1.11). Catalysed by enolase 1/2/3: Rfer_2650.
Step 10: Phosphoenolpyruvate => Pyruvate. ATP + Pyruvate <=> ADP + Phosphoenolpyruvate (R00200, EC 2.7.1.40). Catalysed by pyruvate kinase: Rfer_0205.

Pyruvate oxidation, pyruvate => acetyl-CoA (module M00307, complete in this genome):
Step 1: Pyruvate + Thiamin diphosphate => 2-(alpha-Hydroxyethyl)thiamine diphosphate. Pyruvate + Thiamin diphosphate <=> 2-(alpha-Hydroxyethyl)thiamine diphosphate + CO2 (R00014, EC 1.2.4.1). Catalysed by pyruvate dehydrogenase E1 component subunit alpha: Rfer_0387; pyruvate dehydrogenase E1 component subunit beta: Rfer_0386; pyruvate dehydrogenase E1 component: Rfer_2212, Rfer_3650.
Step 2: 2-(alpha-Hydroxyethyl)thiamine diphosphate + Enzyme N6-(lipoyl)lysine <=> [Dihydrolipoyllysine-residue acetyltransferase] S-acetyldihydrolipoyllysine + Thiamin diphosphate (R03270, EC 1.2.4.1). Catalysed by pyruvate dehydrogenase E1 component subunit alpha: Rfer_0387; pyruvate dehydrogenase E1 component subunit beta: Rfer_0386; pyruvate dehydrogenase E1 component: Rfer_2212, Rfer_3650.
Step 3: [Dihydrolipoyllysine-residue acetyltransferase] S-acetyldihydrolipoyllysine <=> Acetyl-CoA + Enzyme N6-(dihydrolipoyl)lysine. Acetyl-CoA + Enzyme N6-(dihydrolipoyl)lysine <=> CoA + [Dihydrolipoyllysine-residue acetyltransferase] S-acetyldihydrolipoyllysine (R02569, EC 2.3.1.12). Catalysed by pyruvate dehydrogenase E2 component (dihydrolipoyllysine-residue acetyltransferase): Rfer_0385, Rfer_2213.
Alternative to steps 1-3: Pyruvate => Acetyl-CoA. Pyruvate + CoA + NAD+ <=> Acetyl-CoA + CO2 + NADH + H+ (R00209, EC 1.2.1.104). Catalysed by pyruvate dehydrogenase E1 component subunit alpha: Rfer_0387; pyruvate dehydrogenase E1 component subunit beta: Rfer_0386; pyruvate dehydrogenase E1 component: Rfer_2212, Rfer_3650; dihydrolipoyl dehydrogenase: Rfer_0181, Rfer_2214, Rfer_2319; pyruvate dehydrogenase E2 component (dihydrolipoyllysine-residue acetyltransferase): Rfer_0385, Rfer_2213. Alternatively: 2 Reduced ferredoxin + Acetyl-CoA + CO2 + 2 H+ <=> 2 Oxidized ferredoxin + Pyruvate + CoA (R01196, EC 1.2.7.1, 1.2.7.11). Catalysed by pyruvate ferredoxin oxidoreductase alpha subunit: Rfer_2186; pyruvate ferredoxin oxidoreductase beta subunit: Rfer_2185; pyruvate ferredoxin oxidoreductase gamma subunit: Rfer_2187; 2-oxoglutarate/2-oxoacid ferredoxin oxidoreductase subunit alpha: Rfer_2799; 2-oxoglutarate/2-oxoacid ferredoxin oxidoreductase subunit beta: Rfer_2798; pyruvate-ferredoxin/flavodoxin oxidoreductase: Rfer_3209. Alternatively: Pyruvate + CoA + Oxidized flavodoxin <=> Acetyl-CoA + CO2 + Reduced flavodoxin (R10866, EC 1.2.8.1). Catalysed by pyruvate-ferredoxin/flavodoxin oxidoreductase: Rfer_3209.
Step 4: Enzyme N6-(dihydrolipoyl)lysine <=> Enzyme N6-(lipoyl)lysine. Enzyme N6-(dihydrolipoyl)lysine + NAD+ <=> Enzyme N6-(lipoyl)lysine + NADH + H+ (R07618, EC 1.8.1.4). Catalysed by dihydrolipoyl dehydrogenase: Rfer_0181, Rfer_2214, Rfer_2319.

Further reactions:
D-Fructose 1,6-bisphosphate => D-Fructose 6-phosphate. D-Fructose 1,6-bisphosphate + H2O <=> D-Fructose 6-phosphate + Orthophosphate (R00762, EC 3.1.3.11). Catalysed by fructose-1,6-bisphosphatase I / sedoheptulose-1,7-bisphosphatase: Rfer_1393; fructose-1,6-bisphosphatase I: Rfer_2704.
beta-D-Glucose => beta-D-Glucose 6-phosphate. ATP + beta-D-Glucose <=> ADP + beta-D-Glucose 6-phosphate (R01600, EC 2.7.1.2). Catalysed by glucokinase: Rfer_1121.
alpha-D-Glucose 6-phosphate <=> beta-D-Glucose 6-phosphate (R02739, EC 5.1.3.15, 5.3.1.9). Catalysed by glucose-6-phosphate 1-epimerase: Rfer_0717; glucose-6-phosphate isomerase: Rfer_1127.
alpha-D-Glucose 6-phosphate <=> beta-D-Fructose 6-phosphate (R02740, EC 5.3.1.9). Catalysed by glucose-6-phosphate isomerase: Rfer_1127.
D-Fructose 6-phosphate <=> D-Fructose 1,6-bisphosphate. Diphosphate + D-Fructose 6-phosphate <=> Orthophosphate + D-Fructose 1,6-bisphosphate (R00764, EC 2.7.1.90). Catalysed by ATP-dependent phosphofructokinase / diphosphate-dependent phosphofructokinase: Rfer_0362, Rfer_1479.
Pyruvate <=> Phosphoenolpyruvate. ATP + Pyruvate + H2O <=> AMP + Phosphoenolpyruvate + Orthophosphate (R00199, EC 2.7.9.2). Catalysed by pyruvate, water dikinase: Rfer_2191.
Pyruvate <=> Phosphoenolpyruvate. ATP + Pyruvate + Orthophosphate <=> AMP + Phosphoenolpyruvate + Diphosphate (R00206, EC 2.7.9.1). Catalysed by pyruvate, orthophosphate dikinase: Rfer_0088.
Acetate => Acetyl-CoA. ATP + Acetate + CoA <=> AMP + Diphosphate + Acetyl-CoA (R00235, EC 6.2.1.1). Catalysed by acetyl-CoA synthetase: Rfer_0388, Rfer_2581, Rfer_2698.
Acetaldehyde <=> Acetate. Acetaldehyde + NAD+ + H2O <=> Acetate + NADH + H+ (R00710, EC 1.2.1.3). Catalysed by aldehyde dehydrogenase (NAD+): Rfer_0986, Rfer_3585.
Acetaldehyde <=> Acetate. Acetaldehyde + NADP+ + H2O <=> Acetate + NADPH + H+ (R00711, EC 1.2.1.-). Catalysed by aldehyde dehydrogenase: Rfer_2866.
Ethanol <=> Acetaldehyde. Ethanol + NADP+ <=> Acetaldehyde + NADPH + H+ (R00746, EC 1.1.1.2). Catalysed by alcohol dehydrogenase (NADP+): Rfer_2439.
Ethanol <=> Acetaldehyde. Ethanol + NAD+ <=> Acetaldehyde + NADH + H+ (R00754, EC 1.1.1.1). Catalysed by S-(hydroxymethyl)glutathione dehydrogenase / alcohol dehydrogenase: Rfer_0121; alcohol dehydrogenase: Rfer_2865.
D-Glucose 1-phosphate <=> alpha-D-Glucose 6-phosphate (R00959, EC 5.4.2.2). Catalysed by phosphoglucomutase: Rfer_1145.

Compounds on the reference map, across all species:
Pyruvate; Acetyl-CoA; D-Glucose; Acetate; Oxaloacetate; Thiamin diphosphate; Phosphoenolpyruvate; Acetaldehyde; D-Fructose 6-phosphate; D-Glucose 1-phosphate; Glycerone phosphate; D-Glyceraldehyde 3-phosphate; (S)-Lactate; 3-Phospho-D-glycerate; beta-D-Glucose; 3-Phospho-D-glyceroyl phosphate; alpha-D-Glucose; D-Fructose 1,6-bisphosphate; Ethanol; 2-Phospho-D-glycerate; alpha-D-Glucose 6-phosphate; 2,3-Bisphospho-D-glycerate; beta-D-Glucose 6-phosphate; Salicin; 2-(alpha-Hydroxyethyl)thiamine diphosphate; Arbutin; Arbutin 6-phosphate; Salicin 6-phosphate; Enzyme N6-(lipoyl)lysine; Enzyme N6-(dihydrolipoyl)lysine; [Dihydrolipoyllysine-residue acetyltransferase] S-acetyldihydrolipoyllysine

Modules complete in this genome:
Glycolysis, core module involving three-carbon compounds (M00002)
Glycolysis (Embden-Meyerhof pathway), glucose => pyruvate (M00001)
Pyruvate oxidation, pyruvate => acetyl-CoA (M00307)

Related pathways:
Citrate cycle (TCA cycle); Pentose phosphate pathway; Starch and sucrose metabolism; Pyruvate metabolism; Propanoate metabolism; Carbon fixation by Calvin cycle
